A KEGG organism pathway
Organism: Vibrio pelagius (Prokaryotes > Bacteria > other Gammaproteobacteria > Vibrio)
Genes are placed on KEGG's reference pathway by orthology. The organism may not use every step.

Reaction sequence 1:
Step 1: Acetyl-CoA + Oxaloacetate <=> Citrate. Citrate + CoA <=> Acetyl-CoA + H2O + Oxaloacetate (R00351, EC 2.3.3.1, 2.3.3.5). Catalysed by citrate synthase: LZI70_11075; 2-methylcitrate synthase: prpC (LZI70_13705).
Step 2: Citrate <=> cis-Aconitate. Citrate <=> cis-Aconitate + H2O (R01325, EC 4.2.1.3). Catalysed by aconitate hydratase 2 / 2-methylisocitrate dehydratase: acnB (LZI70_09735).
Step 3: cis-Aconitate <=> Isocitrate. Isocitrate <=> cis-Aconitate + H2O (R01900, EC 4.2.1.3). Catalysed by aconitate hydratase 2 / 2-methylisocitrate dehydratase: acnB.
Step 4: Isocitrate => Glyoxylate. Isocitrate <=> Succinate + Glyoxylate (R00479, EC 4.1.3.1). Catalysed by isocitrate/methylisocitrate lyase: LZI70_18355.
Step 5: Acetyl-CoA + Glyoxylate <=> (S)-Malate. (S)-Malate + CoA <=> Acetyl-CoA + H2O + Glyoxylate (R00472, EC 2.3.3.9). Catalysed by malate synthase: LZI70_18345.
Step 6: (S)-Malate <=> Oxaloacetate. (S)-Malate + NAD+ <=> Oxaloacetate + NADH + H+ (R00342, EC 1.1.1.37). Catalysed by malate dehydrogenase: mdh (LZI70_05225).

Further reactions:
* Acetyl-CoA => Acetoacetyl-CoA. 2 Acetyl-CoA <=> CoA + Acetoacetyl-CoA (R00238, EC 2.3.1.9). Catalysed by acetyl-CoA C-acetyltransferase: LZI70_17255.
* Acetoacetyl-CoA => (R)-3-Hydroxybutanoyl-CoA. (R)-3-Hydroxybutanoyl-CoA + NADP+ <=> Acetoacetyl-CoA + NADPH + H+ (R01977, EC 1.1.1.36). Catalysed by acetoacetyl-CoA reductase: LZI70_17260.
* 2-Phosphoglycolate => Glycolate. 2-Phosphoglycolate + H2O <=> Glycolate + Orthophosphate (R01334, EC 3.1.3.18). Catalysed by phosphoglycolate phosphatase: LZI70_08295, LZI70_14525.
* Glyoxylate + L-Glutamate => 2-Oxoglutarate + Glycine. Glycine + 2-Oxoglutarate <=> Glyoxylate + L-Glutamate (R00372, EC 2.6.1.44, 2.6.1.-). Catalysed by alanine-glyoxylate transaminase / serine-glyoxylate transaminase / serine-pyruvate transaminase: LZI70_05425; 2-aminoadipate transaminase: LZI70_14215.
* Glyoxylate => Glycine. L-Alanine + Glyoxylate <=> Pyruvate + Glycine (R00369, EC 2.6.1.44, 2.6.1.-). Catalysed by alanine-glyoxylate transaminase / serine-glyoxylate transaminase / serine-pyruvate transaminase: LZI70_05425; 2-aminoadipate transaminase: LZI70_14215.
* Glycine => L-Serine. 5,10-Methylenetetrahydrofolate + Glycine + H2O <=> Tetrahydrofolate + L-Serine (R00945, EC 2.1.2.1). Catalysed by glycine hydroxymethyltransferase: LZI70_10470, LZI70_17040.
* L-Serine + Glyoxylate <=> Hydroxypyruvate + Glycine (R00588, EC 2.6.1.45). Catalysed by alanine-glyoxylate transaminase / serine-glyoxylate transaminase / serine-pyruvate transaminase: LZI70_05425.
* Hydroxypyruvate => D-Glycerate. D-Glycerate + NAD+ <=> Hydroxypyruvate + NADH + H+ (R01388, EC 1.1.1.29). Catalysed by glycerate dehydrogenase: LZI70_05250.
* Glycine => Ammonia. Glycine + Tetrahydrofolate + NAD+ <=> 5,10-Methylenetetrahydrofolate + Ammonia + CO2 + NADH + H+ (R01221, EC 1.4.1.27). Catalysed by glycine cleavage system P protein (glycine dehydrogenase): gcvP (LZI70_17050); dihydrolipoyl dehydrogenase: lpdA (LZI70_09650); glycine cleavage system T protein (aminomethyltransferase): gcvT (LZI70_17030); glycine cleavage system H protein: gcvH (LZI70_17045).
* Glyoxylate => 2-Hydroxy-3-oxopropanoate. 2 Glyoxylate <=> 2-Hydroxy-3-oxopropanoate + CO2 (R00013, EC 4.1.1.47). Catalysed by tartronate-semialdehyde synthase: gcl (LZI70_14305).
* Formate <=> CO2. Formate + NAD+ <=> H+ + CO2 + NADH (R00519, EC 1.17.1.9). Catalysed by formate dehydrogenase major subunit: LZI70_00350, fdhF (LZI70_01835); formate dehydrogenase iron-sulfur subunit: fdh3B (LZI70_00345); formate dehydrogenase subunit gamma: LZI70_00340.
* Glycolate <=> Glyoxylate. Glycolate + NAD+ <=> Glyoxylate + NADH + H+ (R00717, EC 1.1.1.29). Catalysed by glycerate dehydrogenase: LZI70_05250.
* L-Glutamate => L-Glutamine. ATP + L-Glutamate + Ammonia <=> ADP + Orthophosphate + L-Glutamine (R00253, EC 6.3.1.2). Catalysed by glutamine synthetase: glnA (LZI70_06445).
* Hydroxypyruvate <=> 2-Hydroxy-3-oxopropanoate (R01394, EC 5.3.1.22). Catalysed by hydroxypyruvate isomerase: hyi (LZI70_14310).
* D-Glycerate <=> 2-Hydroxy-3-oxopropanoate. D-Glycerate + NAD+ <=> 2-Hydroxy-3-oxopropanoate + NADH + H+ (R01745, EC 1.1.1.60). Catalysed by 2-hydroxy-3-oxopropionate reductase: LZI70_14315.
* D-Glycerate <=> 2-Hydroxy-3-oxopropanoate. D-Glycerate + NADP+ <=> 2-Hydroxy-3-oxopropanoate + NADPH + H+ (R01747, EC 1.1.1.60). Catalysed by 2-hydroxy-3-oxopropionate reductase: LZI70_14315.
* D-Glycerate => 2-Phospho-D-glycerate. D-Glycerate + ATP <=> 2-Phospho-D-glycerate + ADP (R08572, EC 2.7.1.165). Catalysed by glycerate 2-kinase: LZI70_18730; glycerate 2-kinase: LZI70_14320.
* Acetate => Acetyl-CoA. ATP + Acetate + CoA <=> AMP + Diphosphate + Acetyl-CoA (R00235, EC 6.2.1.1). Catalysed by acetyl-CoA synthetase: acs (LZI70_07975).
* 4-Hydroxy-2-oxoglutarate <=> Pyruvate + Glyoxylate (R00470, EC 4.1.3.42). Catalysed by 2-dehydro-3-deoxyphosphogluconate aldolase / (4S)-4-hydroxy-2-oxoglutarate aldolase: LZI70_17715, LZI70_19005, LZI70_20445.
* N-Formylderivatives => Formate. 10-Formyltetrahydrofolate + H2O <=> Formate + Tetrahydrofolate (R00944, EC 3.5.1.10). Catalysed by formyltetrahydrofolate deformylase: purU (LZI70_11170), purU (LZI70_19615).

Other genes on the map:
* aceB (LZI70_14300): malate synthase

The pathway described above: Glyoxylate and dicarboxylate metabolism - Vibrio pelagius
KEGG pathway vpg00630
Class: Metabolism > Carbohydrate metabolism

Modules complete in this genome:
* Glyoxylate cycle (M00012)
* Glycine cleavage system (M00621)
